Arginine and proline metabolism - Deinococcus sonorensis
KEGG pathway dsc00330
Organism: Deinococcus sonorensis (Prokaryotes > Bacteria > Deinococcota > Deinococcus)
The steps and any description are KEGG's general ones. This genome's genes are matched to them by orthology.
Only part of this genome's gene assignments is listed here.
Class: Metabolism > Amino acid metabolism

## Proline biosynthesis, glutamate => proline (module M00015, complete in this genome)
(1) L-Glutamate => L-Glutamyl 5-phosphate. ATP + L-Glutamate <=> ADP + L-Glutamyl 5-phosphate (R00239, EC 2.7.2.11). Catalysed by glutamate 5-kinase: proB (ABOD76_17925).
(2) L-Glutamyl 5-phosphate => L-Glutamate 5-semialdehyde. Reaction R03313.
(3) L-Glutamate 5-semialdehyde <=> (S)-1-Pyrroline-5-carboxylate. L-Glutamate 5-semialdehyde <=> (S)-1-Pyrroline-5-carboxylate + H2O (R03314). Non-enzymatic.
(4) (S)-1-Pyrroline-5-carboxylate <=> L-Proline. L-Proline + NADP+ <=> (S)-1-Pyrroline-5-carboxylate + NADPH + H+ (R01251, EC 1.5.1.2). Catalysed by pyrroline-5-carboxylate reductase: proC (ABOD76_18860).

## Polyamine biosynthesis, arginine => agmatine => putrescine => spermidine (module M00133, partly present)
(1) L-Arginine => Agmatine. L-Arginine <=> Agmatine + CO2 (R00566, EC 4.1.1.19). Catalysed by arginine decarboxylase: speA (ABOD76_05780).
(2) Agmatine => Putrescine. Agmatine + H2O <=> Putrescine + Urea (R01157, EC 3.5.3.11). Catalysed by agmatinase: ABOD76_00135.
(3) New starting compound: S-Adenosyl-L-methionine => S-Adenosylmethioninamine. Reaction R00178.
(4) S-Adenosylmethioninamine + Putrescine => Spermidine. Reaction R01920.

## Further reactions
- (S)-1-Pyrroline-5-carboxylate <=> L-Proline. L-Proline + NAD+ <=> (S)-1-Pyrroline-5-carboxylate + NADH + H+ (R01248, EC 1.5.1.2). Catalysed by pyrroline-5-carboxylate reductase: proC.
- L-Arginine => L-Ornithine. L-Arginine + H2O <=> L-Ornithine + Urea (R00551, EC 3.5.3.1). Catalysed by arginase: rocF (ABOD76_06890).
- 4-Guanidinobutanamide => 4-Guanidinobutanoate. 4-Guanidinobutanamide + H2O <=> 4-Guanidinobutanoate + Ammonia (R03180, EC 3.5.1.4). Catalysed by amidase: ABOD76_02490, ABOD76_18665.
- Agmatine => N-Carbamoylputrescine. Agmatine + H2O <=> N-Carbamoylputrescine + Ammonia (R01416, EC 3.5.3.12). Catalysed by agmatine deiminase: ABOD76_19745.
- N-Carbamoylputrescine => Putrescine. N-Carbamoylputrescine + H2O <=> Putrescine + CO2 + Ammonia (R01152, EC 3.5.1.53). Catalysed by N-carbamoylputrescine amidase: aguB (ABOD76_19735).
- N1-[(S)-3-amino-3-carboxypropyl]agmatine => N1-(3-Aminopropyl)agmatine. N1-[(S)-3-amino-3-carboxypropyl]agmatine <=> N1-(3-Aminopropyl)agmatine + CO2 (R13284, EC 4.1.1.127). Catalysed by carboxyaminopropylagmatine decarboxylase: nspC (ABOD76_17075).
- Creatinine <=> Creatine. Creatinine + H2O <=> Creatine (R01884, EC 3.5.2.10). Catalysed by creatinine amidohydrolase: ABOD76_00575.
- L-1-Pyrroline-3-hydroxy-5-carboxylate => Hydroxyproline. Hydroxyproline + NAD+ <=> L-1-Pyrroline-3-hydroxy-5-carboxylate + NADH + H+ (R03291, EC 1.5.1.2). Catalysed by pyrroline-5-carboxylate reductase: proC.
- L-1-Pyrroline-3-hydroxy-5-carboxylate => Hydroxyproline. Hydroxyproline + NADP+ <=> L-1-Pyrroline-3-hydroxy-5-carboxylate + NADPH + H+ (R03293, EC 1.5.1.2). Catalysed by pyrroline-5-carboxylate reductase: proC.

## Modules complete in this genome
- Proline biosynthesis, glutamate => proline (M00015)
